Organism: Hyperthermus butylicus DSM 5456. Proteins placed by automatic annotation (unreviewed entries).

Sub-pathway: D-glyceraldehyde 3-phosphate from glycerone phosphate
Step 1 of 1: triose-phosphate isomerase (EC 5.3.1.1). Genes: tpiA (Hbut_0946, A2BLD3)
  D-glyceraldehyde 3-phosphate = dihydroxyacetone phosphate [RHEA:18585]

Sub-pathway: pyruvate from D-glyceraldehyde 3-phosphate
Step 2 of 5: phosphoglycerate kinase (EC 2.7.2.3). Genes: pgk (Hbut_0940, A2BLC7)
  (2R)-3-phosphoglycerate + ATP = (2R)-3-phospho-glyceroyl phosphate + ADP [RHEA:14801]
Step 4 of 5: phosphopyruvate hydratase (EC 4.2.1.11). Genes: eno (Hbut_0911, A2BL98)
  (2R)-2-phosphoglycerate = phosphoenolpyruvate + H2O [RHEA:10164]
Step 5 of 5: pyruvate kinase (EC 2.7.1.40). Genes: Hbut_0985 (A2BLH1)
  pyruvate + ATP = phosphoenolpyruvate + ADP + H(+) [RHEA:18157]

Pathway: glycolysis (carbohydrate degradation) in Hyperthermus butylicus DSM 5456.
